Regulon: Araha.36389s0002 targets
Species: Arabidopsis halleri
Database: PlantRegMap
Method: promoter scan with the factor's binding motif, no further support

Genes with the motif in their promoter (52):
Araha.0387s0001, Araha.10007s0011, Araha.1001s0004, Araha.1084s0048, Araha.1149s0001, Araha.11664s0008, Araha.11756s0366, Araha.12053s0005, Araha.12520s0008, Araha.13126s0006, Araha.13291s0001, Araha.15042s0002, Araha.15452s0002, Araha.15563s0002, Araha.15917s0002, Araha.15917s0003, Araha.1744s0017, Araha.17735s0002, Araha.19049s0001, Araha.19087s0003, Araha.19245s0005, Araha.20560s0008, Araha.2135s0001, Araha.2152s0039, Araha.2306s0001,
Araha.25567s0004, Araha.2637s0013, Araha.2668s0003, Araha.27356s0001, Araha.2822s0003, Araha.28640s0001, Araha.29537s0001, Araha.29920s0001, Araha.33192s0001, Araha.33222s0002, Araha.33603s0001, Araha.3455s0006, Araha.38479s0009, Araha.40083s0001, Araha.4024s0016, Araha.4221s0003, Araha.43278s0002, Araha.47589s0001, Araha.5821s0005, Araha.6120s0004, Araha.6174s0010, Araha.67126s0002, Araha.6872s0008, Araha.6872s0009, Araha.9642s0002,
Araha.9836s0001, Araha.9836s0002
